One subsystem of Lelliottia_amnigena_S4_bc4_testmultiplegenomes (TheMEMOLab/SalmonMicrobialGenomeAtlas_SMGA), a genome-scale metabolic model of Lelliottia amnigena: 14 reactions and 12 genes.
The model file names no subsystems; reactions are grouped by the subsystem or pathway that their identifiers have in BiGG, VMH, KEGG or MetaCyc, so a group may be only a fragment of its pathway.

1. 1 5 phospho D ribosyl ATP diphosphate phospho alpha D ribosyl transferase, EC 2.4.2.17
   ATP + 5-Phospho-alpha-D-ribose 1-diphosphate => H+ + Diphosphate + 1-(5-Phosphoribosyl)-ATP  (cytosol)
   Genes: Lelliottia_amnigena_S4_bc4__testmultiplegenomes.RAST.CDS.711

2. Phosphoribosyl ATP pyrophosphohydrolase, EC 3.6.1.31
   H2O + 1-(5-Phosphoribosyl)-ATP => 2 H+ + Diphosphate + 1-(5-Phosphoribosyl)-AMP  (cytosol)
   Genes: Lelliottia_amnigena_S4_bc4__testmultiplegenomes.RAST.CDS.718

3. 1 5 phospho D ribosyl AMP 1 6 hydrolase, EC 3.5.4.19
   H2O + 1-(5-Phosphoribosyl)-AMP <=> 1-(5-Phosphoribosyl)-5-[(5-phosphoribosylamino)methylideneamino]imidazole-4-carboxamide  (cytosol)
   Genes: Lelliottia_amnigena_S4_bc4__testmultiplegenomes.RAST.CDS.718

4. N 5 Phospho D ribosylformimino 5 amino 1 5 phospho D ribosyl 4 imidazolecarboxamide ketol isomerase, EC 5.3.1.16
   H+ + 1-(5-Phosphoribosyl)-5-[(5-phosphoribosylamino)methylideneamino]imidazole-4-carboxamide <=> 5-[(5-phospho-1-deoxyribulos-1-ylamino)methylideneamino]-1-(5-phosphoribosyl)imidazole-4-carboxamide  (cytosol)
   Genes: Lelliottia_amnigena_S4_bc4__testmultiplegenomes.RAST.CDS.716

5. R04558, EC 2.4.2.-, 4.1.3.-, 4.3.2.10
   L-Glutamine + 5-[(5-phospho-1-deoxyribulos-1-ylamino)methylideneamino]-1-(5-phosphoribosyl)imidazole-4-carboxamide => 2 H+ + L-Glutamate + D-erythro-1-(Imidazol-4-yl)glycerol 3-phosphate + 5-Amino-1-(5-Phospho-D-ribosyl)imidazole-4-carboxamide  (cytosol)
   Genes: Lelliottia_amnigena_S4_bc4__testmultiplegenomes.RAST.CDS.715 or Lelliottia_amnigena_S4_bc4__testmultiplegenomes.RAST.CDS.717

6. D erythro 1 Imidazol 4 ylglycerol 3 phosphate hydro lyase, EC 4.2.1.19
   D-erythro-1-(Imidazol-4-yl)glycerol 3-phosphate => H2O + 3-(Imidazol-4-yl)-2-oxopropyl phosphate  (cytosol)
   Genes: Lelliottia_amnigena_S4_bc4__testmultiplegenomes.RAST.CDS.714

7. 5 Amino 2 oxopentanoate 2 oxoglutarate aminotransferase, EC 2.6.1.9
   2-Oxoglutarate + L-Histidinol phosphate <=> L-Glutamate + 3-(Imidazol-4-yl)-2-oxopropyl phosphate  (cytosol)
   Genes: Lelliottia_amnigena_S4_bc4__testmultiplegenomes.RAST.CDS.713

8. N Formimino L glutamate formiminohydrolase, EC 3.5.3.8
   L-Glutamate + Formamide => H2O + N-Formimidoyl-L-glutamate  (cytosol)
   Genes: Lelliottia_amnigena_S4_bc4__testmultiplegenomes.RAST.CDS.3675

9. 4 imidazolone 5 propanoate amidohydrolase, EC 3.5.2.7
   H2O + H+ + 4-Imidazolone-5-propanoate => N-Formimidoyl-L-glutamate  (cytosol)
   Genes: Lelliottia_amnigena_S4_bc4__testmultiplegenomes.RAST.CDS.3674

10. 4 5 Dihydro 4 oxo 5 imidazolepropanoate hydro lyase, EC 4.2.1.49
   H+ + 4-Imidazolone-5-propanoate <=> H2O + Urocanate  (cytosol)
   Genes: Lelliottia_amnigena_S4_bc4__testmultiplegenomes.RAST.CDS.3677

11. L Histidinol phosphate phosphohydrolase, EC 3.1.3.15
   H2O + L-Histidinol phosphate => Phosphate + L-Histidinol  (cytosol)
   Genes: Lelliottia_amnigena_S4_bc4__testmultiplegenomes.RAST.CDS.714

12. L Histidinol NAD plus oxidoreductase, EC 1.1.1.23
   Nicotinamide adenine dinucleotide + L-Histidinol <=> H+ + Nicotinamide adenine dinucleotide - reduced + histl_L  (cytosol)
   Genes: Lelliottia_amnigena_S4_bc4__testmultiplegenomes.RAST.CDS.712

13. L histidinal NAD plus oxidoreductase, EC 1.1.1.23
   H2O + Nicotinamide adenine dinucleotide + histl_L => 2 H+ + Nicotinamide adenine dinucleotide - reduced + L-Histidine  (cytosol)
   Genes: Lelliottia_amnigena_S4_bc4__testmultiplegenomes.RAST.CDS.712

14. L histidine ammonia lyase urocanate forming, EC 4.3.1.3
   L-Histidine => Ammonium + Urocanate  (cytosol)
   Genes: Lelliottia_amnigena_S4_bc4__testmultiplegenomes.RAST.CDS.3678

Subsystem: Histidine metabolism